EMBL GEMs Desulfosporosinus youngiae DSM 17734: Murein Recycling
Organism: Desulfosporosinus youngiae DSM 17734
15 reactions and 9 genes.
The model file names no subsystems; reactions are grouped by the subsystem or pathway that their identifiers have in BiGG, VMH, KEGG or MetaCyc, so a group may be only a fragment of its pathway.

- D-Alanyl-D-alanine + H2O → 2 D-Alanine in the cytosol. D-alanine-D-alanine dipeptidase (EC 3.4.13.22), encoded by WP_007782412.1.
- H2O + Three disacharide linked murein units (tetrapeptide crosslinked tetrapeptide (A2pm->D-ala) & tetrapeptide corsslinked tetrapeptide (A2pm->D-ala)) (middle of chain) → Three disacharide linked murein units (tetrapeptide crosslinked tetrapeptide (A2pm->D-ala), one uncrosslinked tetrapaptide) (middle of chain) in the periplasm. Murein D,D-endopeptidase (murein4px4px4p) (periplasm), no gene assigned.
- Three disacharide linked murein units (tetrapeptide crosslinked tetrapeptide (A2pm->D-ala), one uncrosslinked tetrapaptide) (middle of chain) → N-Acetyl-D-glucosamine(anhydrous)N-Acetylmuramyl-tetrapeptide + Two disacharide linked murein units, tetrapeptide corsslinked tetrapeptide (A2pm->D-ala) (middle of chain) in the periplasm. Murein lytic transglycosylase (murein4px4p4p) (periplasm), encoded by WP_007784737.1 or WP_007786571.1.
- N-Acetyl-D-glucosamine(anhydrous)N-Acetylmuramyl-tetrapeptide + H2O → L-alanine-D-glutamate-meso-2,6-diaminoheptanedioate-D-alanine + N-Acetyl-D-glucosamine(anhydrous)N-Acetylmuramic acid in the periplasm. N-Acetyl-D-glucosamine(anhydrous)N-Acetylmuramyl-tetrapeptide amidase (periplasm), encoded by WP_007786119.1.
- H2O + Two disacharide linked murein units, tetrapeptide corsslinked tetrapeptide (A2pm->D-ala) (middle of chain) → Two linked disacharide tetrapeptide murein units (uncrosslinked, middle of chain) in the periplasm. Murein D,D-endopeptidase (murein4px4p) (periplasm), no gene assigned.
- Two linked disacharide tetrapeptide murein units (uncrosslinked, middle of chain) → 2 N-Acetyl-D-glucosamine(anhydrous)N-Acetylmuramyl-tetrapeptide in the periplasm. Murein lytic transglycosylase (murein4p4p) (periplasm), encoded by WP_007784737.1 or WP_007786571.1.
- H2O + Two disacharide linked murein units, tripeptide crosslinked tripeptide (A2pm->A2pm) (middle of chain) → Two linked disacharide tripeptide murein units (uncrosslinked, middle of chain) in the periplasm. Murein L,D-endopeptidase (murein3px3p) (periplasm), encoded by WP_007786147.1 or WP_007786187.1 or WP_007787352.1 or WP_007787525.1.
- Two linked disacharide tripeptide murein units (uncrosslinked, middle of chain) → 2 N-Acetyl-D-glucosamine(anhydrous)N-Acetylmuramyl-tripeptide in the periplasm. Murein lytic transglycosylase (murein3p3p) (periplasm), encoded by WP_007784737.1 or WP_007786571.1.
- N-Acetyl-D-glucosamine(anhydrous)N-Acetylmuramyl-tripeptide + H2O → L-alanine-D-glutamate-meso-2,6-diaminoheptanedioate + N-Acetyl-D-glucosamine(anhydrous)N-Acetylmuramic acid in the periplasm. N-Acetyl-D-glucosamine(anhydrous)N-Acetylmuramyl-tripeptide amidase (periplasm), encoded by WP_007786119.1.
- ATP [cytosol] + H2O [cytosol] + L-alanine-D-glutamate-meso-2,6-diaminoheptanedioate [periplasm] → L-alanine-D-glutamate-meso-2,6-diaminoheptanedioate [cytosol] + ADP [cytosol] + H+ [cytosol] + Phosphate [cytosol]. Tripeptide (LalaDgluMdap) transport via ABC system (periplasm), no gene assigned.
- L-alanine-D-glutamate-meso-2,6-diaminoheptanedioate + H2O → Meso-2,6-Diaminoheptanedioate + L-alanine-D-glutamate in the cytosol. L-alanyl-gamma-D-glutamyl-meso-diaminopimelate hydrolase, no gene assigned.
- L-alanine-D-glutamate ⇌ L-alanine-L-glutamate in the cytosol. L-alanyl-gamma-glutamate epimerase (EC 5.1.1.20), no gene assigned.
- L-alanine-L-glutamate + H2O → L-Alanine + L-Glutamate in the cytosol. L-alanyl-gamma-L-glutamate peptidase (EC 3.4.13.18), encoded by WP_007779686.1.
- H2O + Two disacharide linked murein units, pentapeptide corsslinked tripeptide (A2pm->A2pm) (middle of chain) → Two linked disacharide pentapeptide and tripeptide murein units (uncrosslinked, middle of chain) in the periplasm. Murein L,D-endopeptidase (murein5px3p) (periplasm), encoded by WP_007786147.1 or WP_007786187.1 or WP_007787352.1 or WP_007787525.1.
- Two linked disacharide tetrapeptide and tripeptide murein units (uncrosslinked, middle of chain) → N-Acetyl-D-glucosamine(anhydrous)N-Acetylmuramyl-tripeptide + N-Acetyl-D-glucosamine(anhydrous)N-Acetylmuramyl-tetrapeptide in the periplasm. Murein lytic transglycosylase (murein4p3p) (periplasm), encoded by WP_007784737.1 or WP_007786571.1.